A KEGG organism pathway
Organism: Corynebacterium macclintockiae (Prokaryotes > Bacteria > Actinomycetota > Corynebacterium)
The steps and any description are KEGG's general ones. This genome's genes are matched to them by orthology.
Only part of this genome's gene assignments is listed here.

## Reactions
- Dhurrin => (S)-4-Hydroxymandelonitrile. Dhurrin + H2O <=> (S)-4-Hydroxymandelonitrile + beta-D-Glucose (R10035, EC 3.2.1.21). Catalysed by beta-glucosidase: ACMX9P_05835.
- Glycine <=> L-Serine. 5,10-Methylenetetrahydrofolate + Glycine + H2O <=> Tetrahydrofolate + L-Serine (R00945, EC 2.1.2.1). Catalysed by glycine hydroxymethyltransferase: glyA (ACMX9P_03220).
- Prunasin => Mandelonitrile. Prunasin + H2O <=> Mandelonitrile + D-Glucose (R02558, EC 3.2.1.21). Catalysed by beta-glucosidase: ACMX9P_05835.
- Amygdalin => Prunasin. Prunasin + D-Glucose <=> Amygdalin + H2O (R02985, EC 3.2.1.21). Catalysed by beta-glucosidase: ACMX9P_05835.
- Lotaustralin => (2R)-2-Hydroxy-2-methylbutanenitrile. Lotaustralin + H2O <=> (2R)-2-Hydroxy-2-methylbutanenitrile + beta-D-Glucose (R10039, EC 3.2.1.21). Catalysed by beta-glucosidase: ACMX9P_05835.
- Linamarin => Acetone cyanohydrin. Linamarin + H2O <=> Acetone cyanohydrin + beta-D-Glucose (R10040, EC 3.2.1.21). Catalysed by beta-glucosidase: ACMX9P_05835.

Name of this pathway: Cyanoamino acid metabolism - Corynebacterium macclintockiae
KEGG pathway cmal00460
Class: Metabolism > Metabolism of other amino acids
